Folate transport and metabolism - Corynebacterium belfantii
KEGG pathway cbel04981
Organism: Corynebacterium belfantii (Prokaryotes > Bacteria > Actinomycetota > Corynebacterium)
Projected from a reference pathway through KEGG orthologs, so not all of it need apply to this organism.
Class: Organismal Systems > Digestive system

## Genes
- ABMV07_04770: 5-formyltetrahydrofolate cyclo-ligase [K01934; EC 6.3.3.2]
- ABMV07_04610: dihydrofolate reductase [K00287; EC 1.5.1.3]
- glyA (ABMV07_05130): (GenBank) serine hydroxymethyltransferase [K00600; EC 2.1.2.1]
- ABMV07_04615: thymidylate synthase [K00560; EC 2.1.1.45]
- metH (ABMV07_07040): (GenBank) methionine synthase [K00548; EC 2.1.1.13]
